# One carbon pool by folate - Helianthus annuus (common sunflower)
KEGG pathway han00670
Organism: Helianthus annuus (common sunflower) (Eukaryotes > Plants > Eudicots > Daisy family)
Derived from the reference map by orthology, which does not show that the pathway is active here.
Class: Metabolism > Metabolism of cofactors and vitamins

Betaine biosynthesis, choline => betaine (module M00555, complete in this genome)
1. Choline => Betaine aldehyde. Choline + Oxygen + 2 Reduced ferredoxin + 2 H+ <=> Betaine aldehyde + 2 H2O + 2 Oxidized ferredoxin (R07409, EC 1.14.15.7). Catalysed by choline monooxygenase: 110865691, 110865695.
2. Betaine aldehyde => Betaine. Betaine aldehyde + NAD+ + H2O <=> Betaine + NADH + 2 H+ (R02565, EC 1.2.1.8). Catalysed by betaine-aldehyde dehydrogenase: 110879770, 110941751; aldehyde dehydrogenase family 7 member A1: 110886479. Alternatively: Betaine aldehyde + NADP+ + H2O <=> Betaine + NADPH + 2 H+ (R02566, EC 1.2.1.8). Catalysed by betaine-aldehyde dehydrogenase: 110879770, 110941751; aldehyde dehydrogenase family 7 member A1: 110886479.

Methionine degradation (module M00035, partly present)
1. L-Methionine => S-Adenosyl-L-methionine. Orthophosphate + Diphosphate + S-Adenosyl-L-methionine <=> ATP + L-Methionine + H2O (R00177, EC 2.5.1.6). Catalysed by S-adenosylmethionine synthetase: 110868285, 110881749, 110891286, 110898392, 110904492, 110924399, 110941174.
2. S-Adenosyl-L-methionine => S-Adenosyl-L-homocysteine. S-Adenosyl-L-methionine + DNA cytosine <=> S-Adenosyl-L-homocysteine + 5-Methylcytosine in DNA (R04858, EC 2.1.1.37). Catalysed by DNA (cytosine-5)-methyltransferase 1: 110891067, 110911600, 110920934, 110926138, 110926215, 110937518; DNA (cytosine-5)-methyltransferase 3: 110890457.
3. S-Adenosyl-L-homocysteine => L-Homocysteine. S-Adenosyl-L-homocysteine + H2O <=> Adenosine + L-Homocysteine (R00192, EC 3.13.2.1). Catalysed by adenosylhomocysteinase: 110877325, 110912123.
4. L-Serine + L-Homocysteine => L-Cystathionine. Reaction R01290. No gene is listed for this step.

C1-unit interconversion, prokaryotes (module M00140, partly present)
1. Tetrahydrofolate <=> 5,10-Methylenetetrahydrofolate. 5,10-Methylenetetrahydrofolate + Glycine + H2O <=> Tetrahydrofolate + L-Serine (R00945, EC 2.1.2.1). Catalysed by glycine hydroxymethyltransferase: 110865676, 110885367, 110889370, 110908608, 110911268, 110912122, 110917449, 110920625, 110942447.
2. 5,10-Methylenetetrahydrofolate <=> 5,10-Methenyltetrahydrofolate. Reaction R01220. No gene is listed for this step.
3. 5,10-Methenyltetrahydrofolate <=> 10-Formyltetrahydrofolate. Reaction R01655. No gene is listed for this step.
4. 10-Formyltetrahydrofolate <=> Tetrahydrofolate. Tetrahydrofolate + Formate + ATP <=> ADP + Orthophosphate + 10-Formyltetrahydrofolate (R00943, EC 6.3.4.3). Catalysed by formate--tetrahydrofolate ligase: 110868471, 110890891.

Further reactions
  Tetrahydrofolate <=> 5,10-Methylenetetrahydrofolate. [Protein]-S8-aminomethyldihydrolipoyllysine + Tetrahydrofolate <=> Dihydrolipoylprotein + 5,10-Methylenetetrahydrofolate + Ammonia (R04125, EC 2.1.2.10). Catalysed by glycine cleavage system T protein (aminomethyltransferase): 110910763.
  5,10-Methylenetetrahydrofolate <=> Dihydrofolate. dUMP + 5,10-Methylenetetrahydrofolate <=> Dihydrofolate + dTMP (R02101, EC 2.1.1.45). Catalysed by dihydrofolate reductase / thymidylate synthase: 110900389, 110929462.
  Dihydrofolate <=> Tetrahydrofolate. Tetrahydrofolate + NAD+ <=> Dihydrofolate + NADH + H+ (R00936, EC 1.5.1.3). Catalysed by dihydrofolate reductase: 110912216; dihydrofolate reductase / thymidylate synthase: 110900389, 110929462.
  Dihydrofolate <=> Tetrahydrofolate. Tetrahydrofolate + NADP+ <=> Dihydrofolate + NADPH + H+ (R00939, EC 1.5.1.3). Catalysed by dihydrofolate reductase: 110912216; dihydrofolate reductase / thymidylate synthase: 110900389, 110929462.
  5,10-Methylenetetrahydrofolate => 5-Methyltetrahydrofolate. 5-Methyltetrahydrofolate + NAD+ <=> 5,10-Methylenetetrahydrofolate + NADH + H+ (R07168, EC 1.5.1.54). Catalysed by methylenetetrahydrofolate reductase (NADH): 110864809, 110937588.
  5,10-Methenyltetrahydrofolate => Folinic acid. Folinic acid <=> 5,10-Methenyltetrahydrofolate + H2O (R02300, EC 2.1.2.10). Catalysed by glycine cleavage system T protein (aminomethyltransferase): 110910763.
  Folinic acid => 5,10-Methenyltetrahydrofolate. ATP + Folinic acid + H+ <=> ADP + Orthophosphate + 5,10-Methenyltetrahydrofolate (R02301, EC 6.3.3.2). Catalysed by 5-formyltetrahydrofolate cyclo-ligase: 110919501, 110937148.
  5,10-Methenyltetrahydrofolate => Tetrahydrofolate. 5'-Phosphoribosylglycinamide + 5,10-Methenyltetrahydrofolate + H2O <=> 5'-Phosphoribosyl-N-formylglycinamide + Tetrahydrofolate (R04326, EC 2.1.2.2). Catalysed by phosphoribosylglycinamide formyltransferase: 110895252.
  10-Formyltetrahydrofolate => Tetrahydrofolate. 10-Formyltetrahydrofolate + H2O <=> Formate + Tetrahydrofolate (R00944, EC 3.5.1.10). Catalysed by formyltetrahydrofolate deformylase: 110873150.
  10-Formyltetrahydrofolate <=> Tetrahydrofolate. 10-Formyltetrahydrofolate + 5'-Phosphoribosylglycinamide <=> Tetrahydrofolate + 5'-Phosphoribosyl-N-formylglycinamide (R04325, EC 2.1.2.2). Catalysed by phosphoribosylglycinamide formyltransferase: 110895252.
  10-Formyltetrahydrofolate <=> Tetrahydrofolate. 10-Formyltetrahydrofolate + 1-(5'-Phosphoribosyl)-5-amino-4-imidazolecarboxamide <=> Tetrahydrofolate + 1-(5'-Phosphoribosyl)-5-formamido-4-imidazolecarboxamide (R04560, EC 2.1.2.3). Catalysed by phosphoribosylaminoimidazolecarboxamide formyltransferase / IMP cyclohydrolase: 110898870.
  L-Homocysteine => L-Methionine. S-Methyl-L-methionine + L-Homocysteine <=> 2 L-Methionine (R11063, EC 2.1.1.10). Catalysed by homocysteine S-methyltransferase: 110872038, 110884097, 110915104.
  Folate => Tetrahydrofolate. Tetrahydrofolate + 2 NAD+ <=> Folate + 2 NADH + 2 H+ (R00937, EC 1.5.1.3). Catalysed by dihydrofolate reductase: 110912216; dihydrofolate reductase / thymidylate synthase: 110900389, 110929462.
  Folate => Tetrahydrofolate. Tetrahydrofolate + 2 NADP+ <=> Folate + 2 NADPH + 2 H+ (R00940, EC 1.5.1.3). Catalysed by dihydrofolate reductase: 110912216; dihydrofolate reductase / thymidylate synthase: 110900389, 110929462.
  Folate <=> Dihydrofolate. Dihydrofolate + NAD+ <=> Folate + NADH + H+ (R02235, EC 1.5.1.3). Catalysed by dihydrofolate reductase: 110912216; dihydrofolate reductase / thymidylate synthase: 110900389, 110929462.
  Folate <=> Dihydrofolate. Dihydrofolate + NADP+ <=> Folate + NADPH + H+ (R02236, EC 1.5.1.3). Catalysed by dihydrofolate reductase: 110912216; dihydrofolate reductase / thymidylate synthase: 110900389, 110929462.

Other genes on the map
  110864527: glycine cleavage system H protein [K02437]
  110865084: glycine dehydrogenase (decarboxylating) A, mitochondrial [K00281; EC 1.4.4.2]
  110878054: dihydrolipoyl dehydrogenase, mitochondrial [K00382; EC 1.8.1.4]
  110885468: dihydrolipoyl dehydrogenase 2, chloroplastic [K00382; EC 1.8.1.4]
  110891536: dihydrolipoyl dehydrogenase, mitochondrial [K00382; EC 1.8.1.4]
  110897535: dihydrolipoyl dehydrogenase, mitochondrial [K00382; EC 1.8.1.4]
  110899175: glycine dehydrogenase (decarboxylating) A, mitochondrial [K00281; EC 1.4.4.2]
  110903792: glycine cleavage system H protein [K02437]
  110909943: glycine cleavage system H protein [K02437]
  110917185: dihydrolipoyl dehydrogenase 2, chloroplastic isoform X1 [K00382; EC 1.8.1.4]
  110941156: dihydrolipoyl dehydrogenase 2, chloroplastic isoform X1 [K00382; EC 1.8.1.4]
  118489071: glycine cleavage system H protein [K02437]

Compounds on the reference map, across all species
ATP; S-Adenosyl-L-methionine; S-Adenosyl-L-homocysteine; Glycine; L-Serine; L-Methionine; L-Cysteine; Tetrahydrofolate; Choline; 5,10-Methylenetetrahydrofolate; L-Homocysteine; Adenosine; Sarcosine; 10-Formyltetrahydrofolate; dTMP; dUMP; Dihydrofolate; 5-Methyltetrahydrofolate; 5,10-Methenyltetrahydrofolate; Folate; Betaine aldehyde; 5-Formiminotetrahydrofolate; Betaine; N,N-Dimethylglycine; L-Cystathionine; Folinic acid

Modules complete in this genome
  Tetrahydrofolate biosynthesis, GTP => THF (M00126)
  Betaine biosynthesis, choline => betaine (M00555)
  Glycine cleavage system (M00621)

Related pathways
  Glycine, serine and threonine metabolism; Cysteine and methionine metabolism; Folate biosynthesis
